Organism: Homo sapiens
Category: Metabolite Pathway / Metabolic

## Summary
(8Z)-3-Hydroxydodec-8-enoylcarnitine is an acylcarnitine. The general role of acylcarnitines is to transport acyl-groups, organic acids and fatty acids, from the cytoplasm into the mitochondria so that they can be broken down to produce energy. As part of this process, (8Z)-3-hydroxydodec-8-enoic acid is first transported into the cell via the long-chain fatty acid transport protein 1 (FATP1). Once inside the cell it undergoes a reaction to form an acyl-CoA derivative called (8Z)-3-hydroxydodec-8-enoyl-CoA. This reaction is facilitated by the long-chain fatty-acid CoA ligase 1 protein, which adds a CoA moiety to appropriate acyl groups. Many acyl-CoA groups will then further react with other zwitterionic compounds such as carnitine (to form acylcarnitines) and amino acids (to form acyl amides). The carnitine needed to form acylcarnitines inside the cell is transported into the cell by the organic cation/carnitine transporter 2. In forming an acylcarnitine derivative, (8Z)-3-hydroxydodec-8-enoyl-CoA reacts with L-carnitine to form (8Z)-3-hydroxydodec-8-enoylcarnitine. This reaction is catalyzed by carnitine O-palmitoyltransferase. This enzyme resides in the mitochondrial outer membrane. While this reaction takes place, the (8Z)-3-hydroxydodec-8-enoylcarnitine is moved into the mitochondrial intermembrane space. Following the reaction, the newly synthesized acylcarnitine is transported into the mitochondrial matrix by a mitochondrial carnitine/acylcarnitine carrier protein found in the mitochondrial inner membrane. Once in the matrix, (8Z)-3-hydroxydodec-8-enoylcarnitine can react with the carnitine O-palmitoyltransferase 2 enzyme found in the mitochondrial inner membrane to once again form (8Z)-3-hydroxydodec-8-enoyl-CoA and L-carnitine. (8Z)-3-Hydroxydodec-8-enoyl-CoA then enters into the mitochondrial beta-oxidation pathway to form aceytl-CoA. Acetyl-CoA can go on to enter the TCA cycle, or it can react with L-carnitine to form L-acetylcarnitine in a reaction catalyzed by Carnitine O-acetyltransferase. This reaction can occur in both directions, and L-acetylcarnitine and CoA can react to form acetyl-CoA and L-carnitine in certain circumstances. Finally, acetyl-CoA in the cytosol can be catalyzed by acetyl-CoA carboxylase 1 to form malonyl-CoA, which inhibits the action of carnitine O-palmitoyltransferase 1, thereby preventing (8Z)-3-hydroxydodec-8-enoylcarnitine from forming and thereby preventing it from being transported into the mitochondria.

## Proteins
Carnitine O-palmitoyltransferase 1, liver isoform (CPT1A, P50416); Long-chain fatty acid transport protein 1 (SLC27A1, Q6PCB7); Mitochondrial carnitine/acylcarnitine carrier protein (SLC25A20, O43772); Long-chain-fatty-acid--CoA ligase 1 (ACSL1, P33121); Acetyl-CoA carboxylase 1 (ACACA, Q13085); Malonyl-CoA decarboxylase, mitochondrial (MLYCD, O95822); Carnitine O-palmitoyltransferase 2, mitochondrial (CPT2, P23786); Carnitine O-acetyltransferase (CRAT, P43155); Transporter

## Genes in the diagram
SLC22A5

## Compounds and other labels in the diagram
Acetyl-CoA; Adenosine monophosphate; Adenosine triphosphate; Biotin; Carbon dioxide; Coenzyme A; Fatty Acids; L-Acetylcarnitine; L-Carnitine; Magnesium; Malonyl-CoA; Manganese; Pyrophosphate

## Reactions among these elements
1. Malonyl-CoA => Acetyl-CoA + Carbon dioxide; enzyme: Malonyl-CoA decarboxylase, mitochondrial (MLYCD)
2. Acetyl-CoA + L-Carnitine <=> L-Acetylcarnitine + Coenzyme A; enzyme: Carnitine O-acetyltransferase (CRAT)
3. L-Acetylcarnitine + L-Carnitine => Acetyl-CoA + Coenzyme A; enzyme: Carnitine O-acetyltransferase (CRAT)
4. Acetyl-CoA => Malonyl-CoA; enzyme: Acetyl-CoA carboxylase 1 (ACACA)

## References
PMID 1607358, PMID 8584017, PMID 14702039, PMID 12189492, PMID 7892212

Pathway: Acylcarnitine (8Z)-3-Hydroxydodec-8-enoylcarnitine (SMP0124014, PW125470)